Pathway: Nitrogen metabolism - Flaviramulus sp. BrNp1-15
KEGG pathway sabu00910
Organism: Flaviramulus sp. BrNp1-15 (Prokaryotes > Bacteria > Bacteroidota > Flaviramulus)
The steps and any description are KEGG's general ones. This genome's genes are matched to them by orthology.
Class: Metabolism > Energy metabolism

Assimilatory nitrate reduction, nitrate => ammonia (module M00531, partly present)
Step 1: Nitrate => Nitrite. Nitrite + H2O + 2 Oxidized ferredoxin <=> Nitrate + 2 Reduced ferredoxin (R00791, EC 1.7.7.2). Catalysed by ferredoxin-nitrate reductase: MBM09_05315.
Step 2: Nitrite => Ammonia. Ammonia + 3 NAD+ + 2 H2O <=> Nitrite + 3 NADH + 3 H+ (R00787, EC 1.7.1.15). Catalysed by nitrite reductase (NADH) large subunit: nirB (MBM09_05285); nitrite reductase (NADH) small subunit: nirD (MBM09_05290).

Further reactions
Nitrous oxide => Nitrogen. Nitrogen + 2 Ferricytochrome c + H2O <=> Nitrous oxide + 2 Ferrocytochrome c + 2 H+ (R02804, EC 1.7.2.4). Catalysed by nitrous-oxide reductase: nosZ (MBM09_00515).
Ammonia => L-Glutamine. ATP + L-Glutamate + Ammonia <=> ADP + Orthophosphate + L-Glutamine (R00253, EC 6.3.1.2). Catalysed by glutamine synthetase: MBM09_12715, MBM09_12720.
L-Glutamate <=> Ammonia. L-Glutamate + NADP+ + H2O <=> 2-Oxoglutarate + Ammonia + NADPH + H+ (R00248, EC 1.4.1.13, 1.4.1.4). Catalysed by glutamate dehydrogenase (NADP+): gdhA (MBM09_02645); glutamate synthase (NADPH) large chain: gltB (MBM09_00810); glutamate synthase (NADPH) small chain: MBM09_00815.
L-Glutamine => L-Glutamate. 2 L-Glutamate + NADP+ <=> L-Glutamine + 2-Oxoglutarate + NADPH + H+ (R00114, EC 1.4.1.13). Catalysed by glutamate synthase (NADPH) large chain: gltB; glutamate synthase (NADPH) small chain: MBM09_00815.
CO2 => HCO3-. HCO3- + H+ <=> CO2 + H2O (R10092, EC 4.2.1.1). Catalysed by carbonic anhydrase: MBM09_01090.
2-Nitropropane => Nitrite. Ethylnitronate + Oxygen + Reduced FMN <=> Acetaldehyde + Nitrite + FMN + H2O (R00025, EC 1.13.12.16). Catalysed by nitronate monooxygenase: MBM09_08585.

Other genes on the map
MBM09_05310: MFS transporter [K02575]
MBM09_05330: ABC transporter substrate-binding protein [K15576]
MBM09_05335: ABC transporter permease [K15577]
MBM09_05340: ABC transporter ATP-binding protein [K15578; EC 7.3.2.4]
MBM09_05345: ABC transporter ATP-binding protein [K15579]
